# RNA biosynthesis > RNA polymerase II-dependent transcription > transcription co-activation > MEDIATOR complex > tail module > component MED3/MED27

Organism: Panicum hallii
Source: MapMan bin assignment (PLAZA 5.0)

Genes assigned to this bin (1):
- Pahal.5G422000

Identifier: 15.3.4.4.3.2
Parent bin: RNA biosynthesis > RNA polymerase II-dependent transcription > transcription co-activation > MEDIATOR complex > tail module
